# Mtrf1l
Organism: Rattus norvegicus (translated from human by orthology)
Evidence: text mining, prediction, high-throughput screens or automatic expansion of pathway diagrams; not curated as such by hand
Identifier: Q4V7E5
Protein name: Peptide chain release factor 1-like, mitochondrial

Text-mined or predicted regulation:
Transcription factors without a cited paper, each regulates transcription of Mtrf1l: A0A8I5ZMQ8, E2f4, Ets1, Foxp1, Gata2, Gata3, Hnf4a, Mitf, Tfap2c [PAZAR, DoRothEA confidence D]; Elf5 [ReMap, DoRothEA confidence D]